MapMan bin: Cell cycle organisation > cytokinesis > cell-plate formation > SNARE cell-plate vesicle fusion complex > Qc-SNARE component SYP71
Species: Zostera marina
Database: MapMan bin assignment (PLAZA 5.0)
Identifier: 13.4.2.3.3
Parent bin: Cell cycle organisation > cytokinesis > cell-plate formation > SNARE cell-plate vesicle fusion complex

Genes assigned to this bin (1):
- Zosma06g24770
